Organism: Micromonas commoda
Source: MapMan bin assignment (PLAZA 5.0)

Endoribonuclease (3):
MCO04G482, MCO09G670, MCO05G262

Protein-only (1):
MCO04G228

RNase P complex (4):
MCO02G042, MCO07G369, MCO16G628, MCO15G566

MapMan bin: RNA processing > ribonuclease activities
Identifier: 16.6
Parent bin: RNA processing
Child terms with annotated genes: RNA processing > ribonuclease activities > endoribonuclease (RNase Z) (3); RNA processing > ribonuclease activities > protein-only ribonuclease (RNase P) (1); RNA processing > ribonuclease activities > RNA-dependent RNase P complex (4)
